Betaine biosynthesis via choline pathway in Mixta gaviniae

Class: Amine and polyamine biosynthesis. Proteins placed by automatic annotation (unreviewed entries).

Sub-pathway: betaine from betaine aldehyde
Step 1 of 1: betaine-aldehyde dehydrogenase (EC 1.2.1.8); choline dehydrogenase (EC 1.1.99.1). Genes: betA (C2E15_09995, A0A2L0IFI8)
  betaine aldehyde + NAD(+) + H2O = glycine betaine + NADH + 2 H(+) [RHEA:15305]
  choline + A = betaine aldehyde + AH2 [RHEA:17433]
Step 1 of 1: betaine-aldehyde dehydrogenase (EC 1.2.1.8). Genes: betB (C2E15_09990, A0A2L0IFP3)
  betaine aldehyde + NAD(+) + H2O = glycine betaine + NADH + 2 H(+) [RHEA:15305]
  betaine aldehyde + NADP(+) + H2O = glycine betaine + NADPH + 2 H(+) [RHEA:30067]

Not placed at a step:
Other members. Genes: betI (C2E15_09985, A0A2L0IFR6)
